Organism: Sinomicrobium pectinilyticum. Proteins placed by automatic annotation (unreviewed entries).

Sub-pathway: heme O from protoheme
Step 1 of 1: heme o synthase (EC 2.5.1.141). Genes: cyoE (ED312_14155, A0A3N0E8B0)
  heme b + (2E,6E)-farnesyl diphosphate + H2O = Fe(II)-heme o + diphosphate [RHEA:28070]

Pathway: heme O biosynthesis (porphyrin-containing compound metabolism) in Sinomicrobium pectinilyticum.
